Fatty acid beta-oxidation in Sphingomonas desiccabilis

Class: Lipid metabolism. Proteins placed by automatic annotation (unreviewed entries).

Member: 3-hydroxyacyl-CoA dehydrogenase (EC 1.1.1.35). Genes: EO081_03695 (A0A4Q2IZI8)
  a (3S)-3-hydroxyacyl-CoA + NAD(+) = a 3-oxoacyl-CoA + NADH + H(+) [RHEA:22432]
